Alpha-ribazole biosynthesis in Anaerospora hongkongensis

Class: Nucleoside biosynthesis. Proteins placed by automatic annotation (unreviewed entries).

Sub-pathway: alpha-ribazole from 5,6-dimethylbenzimidazole
Step 1 of 2: nicotinate-nucleotide--dimethylbenzimidazole phosphoribosyltransferase (EC 2.4.2.21). Genes: cobT (EV210_10493, A0A4R1Q1G0), EV210_102288 (A0A4R1Q3N8), cobT (EV210_10492, A0A4R1Q8S4)
  5,6-dimethylbenzimidazole + nicotinate beta-D-ribonucleotide = alpha-ribazole 5'-phosphate + nicotinate + H(+) [RHEA:11196]
